Phenylalanine, tyrosine and tryptophan biosynthesis - Chaetura pelagica (chimney swift)
KEGG pathway cpea00400
Organism: Chaetura pelagica (chimney swift) (Eukaryotes > Animals > Birds > other Neoaves)
Derived from the reference map by orthology, which does not show that the pathway is active here.
Class: Metabolism > Amino acid metabolism

## Reactions
* Phenylpyruvate <=> L-Phenylalanine. L-Phenylalanine + 2-Oxoglutarate <=> Phenylpyruvate + L-Glutamate (R00694, EC 2.6.1.1, 2.6.1.5). Catalysed by tyrosine aminotransferase: TAT (104385218); aspartate aminotransferase, cytoplasmic: GOT1 (104390924); aspartate aminotransferase, mitochondrial: GOT2 (104392300).
* 3-(4-Hydroxyphenyl)pyruvate <=> L-Tyrosine. L-Tyrosine + 2-Oxoglutarate <=> 3-(4-Hydroxyphenyl)pyruvate + L-Glutamate (R00734, EC 2.6.1.1, 2.6.1.5). Catalysed by tyrosine aminotransferase: TAT; aspartate aminotransferase, cytoplasmic: GOT1; aspartate aminotransferase, mitochondrial: GOT2.
* L-Phenylalanine => Phenylpyruvate. L-Phenylalanine + H2O + Oxygen <=> Phenylpyruvate + Ammonia + Hydrogen peroxide (R00689, EC 1.4.3.2). Catalysed by L-amino-acid oxidase: IL4I1 (104392281).
* L-Phenylalanine => L-Tyrosine. Tetrahydrobiopterin + L-Phenylalanine + Oxygen <=> Dihydrobiopterin + L-Tyrosine + H2O (R01795, EC 1.14.16.1). Catalysed by phenylalanine-4-hydroxylase: PAH (104396023).
* L-Tyrosine => 3-(4-Hydroxyphenyl)pyruvate. L-Tyrosine + H2O + Oxygen <=> 3-(4-Hydroxyphenyl)pyruvate + Ammonia + Hydrogen peroxide (R00729, EC 1.4.3.2). Catalysed by L-amino-acid oxidase: IL4I1.

## Compounds on the reference map, across all species
Phosphoenolpyruvate; L-Tryptophan; L-Phenylalanine; L-Tyrosine; Anthranilate; 5-Phospho-alpha-D-ribose 1-diphosphate; Phenylpyruvate; 3,4-Dihydroxybenzoate; Chorismate; Prephenate; D-Erythrose 4-phosphate; Quinate; D-Fructose 1,6-bisphosphate; L-Aspartate 4-semialdehyde; Indole; Shikimate; 3-Hydroxybenzoate; L-Arogenate; 3-Dehydroquinate; D-Fructose 1-phosphate; 3-(4-Hydroxyphenyl)pyruvate; 5-O-(1-Carboxyvinyl)-3-phosphoshikimate; 1-(2-Carboxyphenylamino)-1-deoxy-D-ribulose 5-phosphate; 3-Dehydroshikimate; Shikimate 3-phosphate; Indoleglycerol phosphate; N-(5-Phospho-D-ribosyl)anthranilate; 2-Dehydro-3-deoxy-D-arabino-heptonate 7-phosphate; 6-Deoxy-5-ketofructose 1-phosphate; 2-Amino-3,7-dideoxy-D-threo-hept-6-ulosonic acid; L-Homophenylalanine; 2-Oxo-4-phenylbutyric acid; 2-Benzylmalic acid; 3-Benzylmalic acid; (4R,5R)-4,5-Dihydroxycyclohexa-1(6),2-diene-1-carboxylate

## Related pathways
* Glycolysis / Gluconeogenesis; Pentose phosphate pathway; Ubiquinone and other terpenoid-quinone biosynthesis; Tyrosine metabolism; Phenylalanine metabolism; Tryptophan metabolism; Folate biosynthesis
